Organism: Populus trichocarpa
Source: PlantRegMap
Method: promoter motif matches that lie in conserved elements or pass the FunTFBS conservation filter

Targets with a functional binding site (FunTFBS) (28):
Potri.001G063000, Potri.001G108100, Potri.001G116700, Potri.001G264400, Potri.001G285500, Potri.003G006300, Potri.004G221800, Potri.004G224400, Potri.007G054400, Potri.008G087100, Potri.008G087200, Potri.009G009300, Potri.009G015700, Potri.009G059200, Potri.009G079700, Potri.010G048100, Potri.010G058500, Potri.010G058600, Potri.010G137400, Potri.010G168300, Potri.010G205700, Potri.010G205800, Potri.011G053400, Potri.016G101700, Potri.016G120000,
Potri.018G075200, Potri.019G106300, Potri.019G115900

Targets with a motif in a conserved element (116):
Potri.001G002500, Potri.001G021300, Potri.001G021800, Potri.001G029600, Potri.001G042700, Potri.001G054400, Potri.001G055300, Potri.001G119500, Potri.001G152400, Potri.001G164700, Potri.001G196600, Potri.001G248100, Potri.001G286700, Potri.001G342100, Potri.001G414600, Potri.001G420500, Potri.001G466000, Potri.002G064600, Potri.002G095300, Potri.002G126800, Potri.002G128400, Potri.002G131700, Potri.002G166300, Potri.002G218900, Potri.002G248300,
Potri.003G027900, Potri.003G028600, Potri.003G070600, Potri.003G076000, Potri.003G113400, Potri.003G222400, Potri.004G047800, Potri.004G051000, Potri.004G060900, Potri.004G074200, Potri.004G117400, Potri.004G139100, Potri.004G192800, Potri.004G227400, Potri.005G078700, Potri.005G093000, Potri.005G193900, Potri.005G214800, Potri.005G241100, Potri.006G002800, Potri.006G069500, Potri.006G138600, Potri.006G189400, Potri.006G280200, Potri.006G280600,
Potri.007G016000, Potri.007G031600, Potri.007G068600, Potri.008G002600, Potri.008G018800, Potri.008G054600, Potri.008G059800, Potri.008G062300, Potri.008G112700, Potri.008G121800, Potri.008G121900, Potri.008G130500, Potri.008G202000, Potri.008G202100, Potri.008G207100, Potri.008G219200, Potri.009G001600, Potri.009G041700, Potri.009G078100, Potri.009G090800, Potri.009G108600, Potri.010G074000, Potri.010G101300, Potri.010G145300, Potri.010G199100,
Potri.010G218200, Potri.011G074700, Potri.011G076300, Potri.011G113500, Potri.011G138800, Potri.012G103200, Potri.012G104900, Potri.012G111000, Potri.012G138900, Potri.013G038800, Potri.013G046700, Potri.013G050600, Potri.013G094600, Potri.013G103200, Potri.013G137300, Potri.013G140700, Potri.013G140900, Potri.014G002200, Potri.014G013300, Potri.014G098100, Potri.014G142300, Potri.014G156300, Potri.014G164900, Potri.015G002200, Potri.016G003400,
Potri.016G088100, Potri.016G096000, Potri.016G107500, Potri.016G125800, Potri.017G062700, Potri.018G006700, Potri.018G063200, Potri.018G079500, Potri.018G090000, Potri.018G108600, Potri.018G142500, Potri.019G040200, Potri.019G105000, Potri.019G109000, Potri.T016300, Potri.T093600

Regulon: Potri.008G157600 targets
